Tryptophan metabolism in Leptotrichia hofstadii DSM 21651
Subsystem of AGORA2 Leptotrichia hofstadii DSM 21651, a genome-scale metabolic model of Leptotrichia hofstadii DSM 21651, version 2.01. It holds 8 reactions and 6 genes.
Reactions are grouped by the subsystem they have in other AGORA2 strains.

- chorismate + L-glutamine -> anthranilate + L-glutamate + H+ + Pyruvate in the cytoplasm. anthranilate synthase (EC 4.1.3.27), encoded by G402_RS0106655 and G402_RS0106650. MetaNetX MNXR32743.
- anthranilate + 5-Phospho-alpha-D-ribose 1-diphosphate -> Diphosphate + N-(5-Phospho-D-ribosyl)anthranilate in the cytoplasm. anthranilate phosphoribosyltransferase (EC 2.4.2.18), encoded by G402_RS0106650. MetaNetX MNXR68365.
- N-(5-Phospho-D-ribosyl)anthranilate <-> 1-(2-Carboxyphenylamino)-1-deoxy-D-ribulose 5-phosphate in the cytoplasm. phosphoribosylanthranilate isomerase (EC 5.3.1.24), encoded by G402_RS0106630. MetaNetX MNXR4422.
- 1-(2-Carboxyphenylamino)-1-deoxy-D-ribulose 5-phosphate + H+ -> C-(3-Indolyl)-glycerol 3-phosphate + CO2 + H2O in the cytoplasm. indole-3-glycerol-phosphate synthase (EC 4.1.1.48), encoded by G402_RS0106635. MetaNetX MNXR3091.
- C-(3-Indolyl)-glycerol 3-phosphate + L-serine -> Glyceraldehyde 3-phosphate + H2O + L-tryptophan in the cytoplasm. tryptophan synthase (indoleglycerol phosphate) (EC 4.2.1.20), encoded by G402_RS0106620 and G402_RS0106625. MetaNetX MNXR7565.
- C-(3-Indolyl)-glycerol 3-phosphate <-> Glyceraldehyde 3-phosphate + Indole in the cytoplasm. (1S,2R)-1-C-(indol-3-yl)glycerol 3-phosphate (EC 4.2.1.20), encoded by G402_RS0106625 and G402_RS0106620. MetaNetX MNXR9546.
- Indole + L-serine -> H2O + L-tryptophan in the cytoplasm. tryptophan synthase (indole) (EC 4.2.1.122, 4.2.1.20), encoded by G402_RS0106620 and G402_RS0106625.
- chorismate + Ammonium -> anthranilate + H2O + H+ + Pyruvate in the cytoplasm. anthranilate synthase 2 (EC 4.1.3.27), encoded by G402_RS0106650 and G402_RS0106655. MetaNetX MNXR81688.

Genes: G402_RS0106650, G402_RS0106655, G402_RS0106635, G402_RS0106630, G402_RS0106620, G402_RS0106625